# Virion - Lassa virus and SFTS virus - Seriola dumerili (greater amberjack)
KEGG pathway sdu03273
Organism: Seriola dumerili (greater amberjack) (Eukaryotes > Animals > Fishes > other Teleostei)
Projected from a reference pathway through KEGG orthologs, so not all of it need apply to this organism.
Class: Genetic Information Processing > Information processing in viruses

## Genes
  111217375: dystroglycan 1 [K06265]
  dag1 (111219465): dystroglycan 1 [K06265]
  tfr1b (111224349): transferrin receptor protein 1-like [K06503]
  tfr1a (111229135): transferrin receptor protein 1-like [K06503]
  111229136: transferrin receptor protein 1-like [K06503]
  lamp1b (111218880): lysosome-associated membrane glycoprotein 1-like [K06528]
  lamp2 (111232692): lysosome-associated membrane glycoprotein 2 isoform X1 [K06528]
  lamp1a (111238358): lysosome-associated membrane glycoprotein 1 [K06528]
  111226152: CD209 antigen-like protein E isoform X1 [K06563]
  111226154: CD209 antigen-like protein E [K06563]
  111218136: neuropilin 2 [K06819]
  nrp2a (111238717): neuropilin 2 [K06819]
  111217621: myosin-11-like [K10352]
  111223719: myosin-9-like isoform X1 [K10352]
  myh11a (111229368): myosin-11 isoform X1 [K10352]
  111236314: myosin-10 isoform X1 [K10352]
  111236322: myosin-9-like [K10352]
  111238084: myosin-10 [K10352]
  pcdh1a (111222324): protocadherin-1-like [K16498]
  pcdh20l (111226760): protocadherin-20-like [K16498]
  pcdh7a (111231475): protocadherin-7-like [K16498]
  pcdh11 (111232503): protocadherin-11 X-linked-like [K16498]
  pcdh7b (111233050): protocadherin-7 isoform X1 [K16498]
  111235928: protocadherin-1-like [K16498]
  pcdh20 (111238336): protocadherin-20 [K16498]
  111238634: protocadherin-9 isoform X1 [K16498]
